Organism: Erythranthe guttata. PlantSEED functional roles with their genes and reactions; genes were assigned by protein similarity to curated Arabidopsis enzymes.

Cholinephosphate cytidylyltransferase (EC 2.7.7.15)
  genes: Migut.M00091.1
  CTP + H+ + Phosphocholine <=> PPi + CDPcholine
Diacylglycerol cholinephosphotransferase (EC 2.7.8.2)
  genes: Migut.E00272.1, Migut.L01127.1, Migut.E00270.1, Migut.E00271.1
  CDPcholine + 1,2-Diacyl-sn-glycerol <=> CMP + H+ + Lecithin
Phospholipase D (EC 3.1.4.4)
  genes: Migut.K00452.1, Migut.I00777.1, Migut.E01798.1, Migut.K00450.1, Migut.N00739.1, Migut.D01066.1, Migut.E01157.1, Migut.E01155.1, Migut.A00908.1, Migut.B01671.1, Migut.N03187.1, Migut.G01311.1, Migut.G01123.1, Migut.H02188.1, Migut.H01150.1, Migut.N02314.1, Migut.E01120.1, Migut.K00451.1, Migut.C00903.1, Migut.N00069.1, Migut.N02104.1, Migut.N02110.1, Migut.I01015.1
  H2O + Lecithin <=> H+ + Choline + L-PHOSPHATIDATE
Phosphoethanolamine N-methyltransferase (EC 2.1.1.103)
  genes: Migut.D01552.1, Migut.I00307.1
  S-Adenosyl-L-methionine + Phosphoethanolamine <=> S-Adenosyl-homocysteine + H+ + N-Methylethanolamine phosphate
  S-Adenosyl-homocysteine + H+ + Phosphocholine => S-Adenosyl-L-methionine + Phosphodimethylethanolamine
  S-Adenosyl-L-methionine + N-Methylethanolamine phosphate <=> S-Adenosyl-homocysteine + H+ + Phosphodimethylethanolamine
L-Serine decarboxylase (EC 4.1.1.-)
  genes: Migut.C01009.1, Migut.B00885.1, Migut.E01678.1, Migut.E01453.1, Migut.E01053.1
  L-Serine + H+ => CO2 + Aminoethanol
Ethanolamine kinase (EC 2.7.1.82)
  genes: Migut.J01173.1
  ATP + Aminoethanol <=> ADP + H+ + Phosphoethanolamine

PlantSEED subsystem: Choline biosynthesis.
Class: Lipids
MetaCyc pathways covered: choline biosynthesis I; choline biosynthesis II; choline biosynthesis III